Nucleotide metabolism > purines > catabolism > ureidoglycine aminohydrolase
Digitaria exilis, MapMan bin assignment (PLAZA 5.0)

Identifier: 6.1.5.9
Parent bin: Nucleotide metabolism > purines > catabolism

Genes assigned to this bin (1):
- Dexi2A01G0027430
